# TUSC1
Organism: Homo sapiens

Predicted complexes listed under this subunit:
GGPS1, TUSC1 [hu.MAP, hu.MAP2]
GGPS1, TUSC1, CIMAP1C, ZNF625, CCL26 [hu.MAP3]